# Other glycan degradation - Roseburia rectibacter
KEGG pathway rrk00511
Organism: Roseburia rectibacter (Prokaryotes > Bacteria > Clostridia > Roseburia)
Projected from a reference pathway through KEGG orthologs, so not all of it need apply to this organism.
Class: Metabolism > Glycan biosynthesis and metabolism

## Genes
* H8S51_005430: DUF4981 domain-containing protein [K01190; EC 3.2.1.23]
* H8S51_005475: DUF4982 domain-containing protein [K01190; EC 3.2.1.23]
* H8S51_007985: glycoside hydrolase family 2 protein [K01190; EC 3.2.1.23]
* H8S51_013510: DUF4981 domain-containing protein [K01190; EC 3.2.1.23]
* H8S51_015030: glycoside hydrolase family 2 protein [K01190; EC 3.2.1.23]
* H8S51_018020: DUF4982 domain-containing protein [K01190; EC 3.2.1.23]
* H8S51_017685: alpha-mannosidase [K01191; EC 3.2.1.24]
* H8S51_017730: alpha-mannosidase [K01191; EC 3.2.1.24]
* H8S51_003250: glycoside hydrolase family 2 protein [K01192; EC 3.2.1.25]
* H8S51_011440: alpha-L-fucosidase [K01206; EC 3.2.1.51]
* H8S51_017590: glucosylceramidase [K01201; EC 3.2.1.45]
